Butanoate metabolism - Candidatus Annandia adelgestsuga
KEGG pathway aade00650
Organism: Candidatus Annandia adelgestsuga (Prokaryotes > Bacteria > Enterobacteria > Annandia)
Projected from a reference pathway through KEGG orthologs, so not all of it need apply to this organism.
Only part of this genome's gene assignments is listed here.
Class: Metabolism > Carbohydrate metabolism

Reactions:
- Pyruvate => (S)-2-Acetolactate. (S)-2-Acetolactate + CO2 <=> 2 Pyruvate (R00226, EC 2.2.1.6). Catalysed by acetolactate synthase I/II/III large subunit: ilvG (C3B56_00071); acetolactate synthase II small subunit: ilvM (C3B56_00070).
